# Lipoic acid metabolism - Shewanella xiamenensis
KEGG pathway sxm00785
Organism: Shewanella xiamenensis (Prokaryotes > Bacteria > other Gammaproteobacteria > Shewanella)
The steps and any description are KEGG's general ones. This genome's genes are matched to them by orthology.
Class: Metabolism > Metabolism of cofactors and vitamins

Pyruvate oxidation, pyruvate => acetyl-CoA (module M00307, complete in this genome)
Step 1: Pyruvate + Thiamin diphosphate => 2-(alpha-Hydroxyethyl)thiamine diphosphate. Pyruvate + Thiamin diphosphate <=> 2-(alpha-Hydroxyethyl)thiamine diphosphate + CO2 (R00014, EC 1.2.4.1). Catalysed by pyruvate dehydrogenase E1 component: MKD32_18815.
Step 2: 2-(alpha-Hydroxyethyl)thiamine diphosphate + Enzyme N6-(lipoyl)lysine <=> [Dihydrolipoyllysine-residue acetyltransferase] S-acetyldihydrolipoyllysine + Thiamin diphosphate (R03270, EC 1.2.4.1). Catalysed by pyruvate dehydrogenase E1 component: MKD32_18815.
Step 3: [Dihydrolipoyllysine-residue acetyltransferase] S-acetyldihydrolipoyllysine => Acetyl-CoA + Enzyme N6-(dihydrolipoyl)lysine. Acetyl-CoA + Enzyme N6-(dihydrolipoyl)lysine <=> CoA + [Dihydrolipoyllysine-residue acetyltransferase] S-acetyldihydrolipoyllysine (R02569, EC 2.3.1.12). Catalysed by pyruvate dehydrogenase E2 component (dihydrolipoyllysine-residue acetyltransferase): aceF (MKD32_18810).
- Alternative to steps 1-3: Pyruvate => Acetyl-CoA. Pyruvate + CoA + NAD+ <=> Acetyl-CoA + CO2 + NADH + H+ (R00209, EC 1.2.1.104). Catalysed by pyruvate dehydrogenase E1 component: MKD32_18815; dihydrolipoyl dehydrogenase: lpdA (MKD32_18805); pyruvate dehydrogenase E2 component (dihydrolipoyllysine-residue acetyltransferase): aceF.
Step 4: Enzyme N6-(dihydrolipoyl)lysine <=> Enzyme N6-(lipoyl)lysine. Enzyme N6-(dihydrolipoyl)lysine + NAD+ <=> Enzyme N6-(lipoyl)lysine + NADH + H+ (R07618, EC 1.8.1.4). Catalysed by dihydrolipoyl dehydrogenase: lpdA.

Lipoic acid biosynthesis, plants and bacteria, octanoyl-ACP => dihydrolipoyl-E2/H (module M00881, complete in this genome)
Step 1: Octanoyl-[acp] => [Lipoyl-carrier protein E2]-N6-octanoyl-L-lysine. Octanoyl-[acp] + Lipoyl-carrier protein E2 <=> [Lipoyl-carrier protein E2]-N6-octanoyl-L-lysine + Acyl-carrier protein (R12427, EC 2.3.1.181). Catalysed by lipoyl(octanoyl) transferase: lipB (MKD32_15680).
Step 2: [Lipoyl-carrier protein E2]-N6-octanoyl-L-lysine => Enzyme N6-(dihydrolipoyl)lysine. [Lipoyl-carrier protein E2]-N6-octanoyl-L-lysine + [Fe-S] cluster scaffold protein carrying a [4Fe-4S]2+ cluster + 2 S-Adenosyl-L-methionine + 2 Reduced [2Fe-2S] ferredoxin + 8 H+ <=> Enzyme N6-(dihydrolipoyl)lysine + [Fe-S] cluster scaffold protein + 2 Hydrogen sulfide + 4 Fe2+ + 2 L-Methionine + 2 5'-Deoxyadenosine + 2 Oxidized [2Fe-2S] ferredoxin (R12423, EC 2.8.1.8). Catalysed by lipoyl synthase: lipA (MKD32_15685).
Step 3: From the substrate of step 1: Octanoyl-[acp] => [Glycine cleavage system H]-N6-octanoyl-L-lysine. Octanoyl-[acp] + Glycine cleavage system H <=> [Glycine cleavage system H]-N6-octanoyl-L-lysine + Acyl-carrier protein (R12428, EC 2.3.1.181). Catalysed by lipoyl(octanoyl) transferase: lipB.
Step 4: [Glycine cleavage system H]-N6-octanoyl-L-lysine => Dihydrolipoylprotein. [Glycine cleavage system H]-N6-octanoyl-L-lysine + [Fe-S] cluster scaffold protein carrying a [4Fe-4S]2+ cluster + 2 S-Adenosyl-L-methionine + 2 Reduced [2Fe-2S] ferredoxin + 8 H+ <=> Dihydrolipoylprotein + [Fe-S] cluster scaffold protein + 2 Hydrogen sulfide + 4 Fe2+ + 2 L-Methionine + 2 5'-Deoxyadenosine + 2 Oxidized [2Fe-2S] ferredoxin (R12424, EC 2.8.1.8). Catalysed by lipoyl synthase: lipA.

Glycine cleavage system (module M00621, complete in this genome)
Step 1: Glycine + Lipoylprotein <=> [Protein]-S8-aminomethyldihydrolipoyllysine + CO2 (R03425, EC 1.4.4.2). Catalysed by glycine cleavage system P protein (glycine dehydrogenase): gcvP (MKD32_17395).
Step 2: [Protein]-S8-aminomethyldihydrolipoyllysine + Tetrahydrofolate <=> Dihydrolipoylprotein + 5,10-Methylenetetrahydrofolate + Ammonia (R04125, EC 2.1.2.10). Catalysed by glycine cleavage system T protein (aminomethyltransferase): gcvT (MKD32_17405).
Step 3: Dihydrolipoylprotein <=> Lipoylprotein. Dihydrolipoylprotein + NAD+ <=> Lipoylprotein + NADH + H+ (R03815, EC 1.8.1.4). Catalysed by dihydrolipoyl dehydrogenase: lpdA.
Step 4: From the substrate of step 2: Glycine + Tetrahydrofolate => Ammonia + 5,10-Methylenetetrahydrofolate. Glycine + Tetrahydrofolate + NAD+ <=> 5,10-Methylenetetrahydrofolate + Ammonia + CO2 + NADH + H+ (R01221, EC 1.4.1.27). Catalysed by glycine cleavage system P protein (glycine dehydrogenase): gcvP; dihydrolipoyl dehydrogenase: lpdA; glycine cleavage system T protein (aminomethyltransferase): gcvT; glycine cleavage system H protein: gcvH (MKD32_17400).

Further reactions
- Links Enzyme N6-(dihydrolipoyl)lysine + 2-Methylpropanoyl-CoA and [Dihydrolipoyllysine-residue (2-methylpropanoyl)transferase] S-(2-methylpropanoyl)dihydrolipoyllysine. 2-Methylpropanoyl-CoA + Enzyme N6-(dihydrolipoyl)lysine <=> CoA + [Dihydrolipoyllysine-residue (2-methylpropanoyl)transferase] S-(2-methylpropanoyl)dihydrolipoyllysine (R02662, EC 2.3.1.168). Catalysed by 2-oxoisovalerate dehydrogenase E2 component (dihydrolipoyl transacylase): MKD32_10410.
- Links Enzyme N6-(dihydrolipoyl)lysine + (S)-2-Methylbutanoyl-CoA and [Dihydrolipoyllysine-residue (2-methylpropanoyl)transferase] S-(2-methylbutanoyl)dihydrolipoyllysine. (S)-2-Methylbutanoyl-CoA + Enzyme N6-(dihydrolipoyl)lysine <=> CoA + [Dihydrolipoyllysine-residue (2-methylpropanoyl)transferase] S-(2-methylbutanoyl)dihydrolipoyllysine (R03174, EC 2.3.1.168). Catalysed by 2-oxoisovalerate dehydrogenase E2 component (dihydrolipoyl transacylase): MKD32_10410.
- Links Enzyme N6-(dihydrolipoyl)lysine + 3-Methylbutanoyl-CoA and [Dihydrolipoyllysine-residue (2-methylpropanoyl)transferase] S-(3-methylbutanoyl)dihydrolipoyllysine. 3-Methylbutanoyl-CoA + Enzyme N6-(dihydrolipoyl)lysine <=> CoA + [Dihydrolipoyllysine-residue (2-methylpropanoyl)transferase] S-(3-methylbutanoyl)dihydrolipoyllysine (R04097, EC 2.3.1.168). Catalysed by 2-oxoisovalerate dehydrogenase E2 component (dihydrolipoyl transacylase): MKD32_10410.
- 2-Oxoglutarate + Thiamin diphosphate => 3-Carboxy-1-hydroxypropyl-ThPP. 2-Oxoglutarate + Thiamin diphosphate <=> 3-Carboxy-1-hydroxypropyl-ThPP + CO2 (R00621, EC 1.2.4.2). Catalysed by 2-oxoglutarate dehydrogenase E1 component: sucA (MKD32_12325).
- 3-Carboxy-1-hydroxypropyl-ThPP + Enzyme N6-(lipoyl)lysine <=> [Dihydrolipoyllysine-residue succinyltransferase] S-succinyldihydrolipoyllysine + Thiamin diphosphate (R03316, EC 1.2.4.2). Catalysed by 2-oxoglutarate dehydrogenase E1 component: sucA.
- Links Thiamin diphosphate + 3-Methyl-2-oxobutanoic acid and 2-Methyl-1-hydroxypropyl-ThPP. 3-Methyl-2-oxobutanoic acid + Thiamin diphosphate <=> 2-Methyl-1-hydroxypropyl-ThPP + CO2 (R07599, EC 1.2.4.4). Catalysed by 2-oxoisovalerate dehydrogenase E1 component subunit alpha: MKD32_10420; 2-oxoisovalerate dehydrogenase E1 component subunit beta: MKD32_10415.
- Links 2-Methyl-1-hydroxypropyl-ThPP + Enzyme N6-(lipoyl)lysine and Thiamin diphosphate + [Dihydrolipoyllysine-residue (2-methylpropanoyl)transferase] S-(2-methylpropanoyl)dihydrolipoyllysine. 2-Methyl-1-hydroxypropyl-ThPP + Enzyme N6-(lipoyl)lysine <=> [Dihydrolipoyllysine-residue (2-methylpropanoyl)transferase] S-(2-methylpropanoyl)dihydrolipoyllysine + Thiamin diphosphate (R07600, EC 1.2.4.4). Catalysed by 2-oxoisovalerate dehydrogenase E1 component subunit alpha: MKD32_10420; 2-oxoisovalerate dehydrogenase E1 component subunit beta: MKD32_10415.
- Links Thiamin diphosphate + 4-Methyl-2-oxopentanoate and 3-Methyl-1-hydroxybutyl-ThPP. 4-Methyl-2-oxopentanoate + Thiamin diphosphate <=> 3-Methyl-1-hydroxybutyl-ThPP + CO2 (R07601, EC 1.2.4.4). Catalysed by 2-oxoisovalerate dehydrogenase E1 component subunit alpha: MKD32_10420; 2-oxoisovalerate dehydrogenase E1 component subunit beta: MKD32_10415.
- Links 3-Methyl-1-hydroxybutyl-ThPP + Enzyme N6-(lipoyl)lysine and Thiamin diphosphate + [Dihydrolipoyllysine-residue (2-methylpropanoyl)transferase] S-(3-methylbutanoyl)dihydrolipoyllysine. 3-Methyl-1-hydroxybutyl-ThPP + Enzyme N6-(lipoyl)lysine <=> [Dihydrolipoyllysine-residue (2-methylpropanoyl)transferase] S-(3-methylbutanoyl)dihydrolipoyllysine + Thiamin diphosphate (R07602, EC 1.2.4.4). Catalysed by 2-oxoisovalerate dehydrogenase E1 component subunit alpha: MKD32_10420; 2-oxoisovalerate dehydrogenase E1 component subunit beta: MKD32_10415.
- Links Thiamin diphosphate + (S)-3-Methyl-2-oxopentanoic acid and 2-Methyl-1-hydroxybutyl-ThPP. (S)-3-Methyl-2-oxopentanoic acid + Thiamin diphosphate <=> 2-Methyl-1-hydroxybutyl-ThPP + CO2 (R07603, EC 1.2.4.4). Catalysed by 2-oxoisovalerate dehydrogenase E1 component subunit alpha: MKD32_10420; 2-oxoisovalerate dehydrogenase E1 component subunit beta: MKD32_10415.
- Links 2-Methyl-1-hydroxybutyl-ThPP + Enzyme N6-(lipoyl)lysine and Thiamin diphosphate + [Dihydrolipoyllysine-residue (2-methylpropanoyl)transferase] S-(2-methylbutanoyl)dihydrolipoyllysine. 2-Methyl-1-hydroxybutyl-ThPP + Enzyme N6-(lipoyl)lysine <=> [Dihydrolipoyllysine-residue (2-methylpropanoyl)transferase] S-(2-methylbutanoyl)dihydrolipoyllysine + Thiamin diphosphate (R07604, EC 1.2.4.4). Catalysed by 2-oxoisovalerate dehydrogenase E1 component subunit alpha: MKD32_10420; 2-oxoisovalerate dehydrogenase E1 component subunit beta: MKD32_10415.
- [Dihydrolipoyllysine-residue succinyltransferase] S-glutaryldihydrolipoyllysine => Enzyme N6-(dihydrolipoyl)lysine + Glutaryl-CoA. Glutaryl-CoA + Enzyme N6-(dihydrolipoyl)lysine <=> CoA + [Dihydrolipoyllysine-residue succinyltransferase] S-glutaryldihydrolipoyllysine (R02571, EC 2.3.1.61). Catalysed by 2-oxoglutarate dehydrogenase E2 component (dihydrolipoamide succinyltransferase): odhB (MKD32_12320).
- [Dihydrolipoyllysine-residue succinyltransferase] S-succinyldihydrolipoyllysine => Succinyl-CoA + Enzyme N6-(dihydrolipoyl)lysine. Succinyl-CoA + Enzyme N6-(dihydrolipoyl)lysine <=> CoA + [Dihydrolipoyllysine-residue succinyltransferase] S-succinyldihydrolipoyllysine (R02570, EC 2.3.1.61). Catalysed by 2-oxoglutarate dehydrogenase E2 component (dihydrolipoamide succinyltransferase): odhB.

Modules complete in this genome
- Glycine cleavage system (M00621)
- Pyruvate oxidation, pyruvate => acetyl-CoA (M00307)
- Lipoic acid biosynthesis, plants and bacteria, octanoyl-ACP => dihydrolipoyl-E2/H (M00881)
